# Histidine metabolism - Mollisia scopiformis
KEGG pathway psco00340
Organism: Mollisia scopiformis (Eukaryotes > Fungi > Ascomycetes > Leotiomycetes)
Derived from the reference map by orthology, which does not show that the pathway is active here.
Class: Metabolism > Amino acid metabolism

## Histidine biosynthesis, PRPP => histidine (module M00026, complete in this genome)
1) 5-Phospho-alpha-D-ribose 1-diphosphate <=> 1-(5-Phospho-D-ribosyl)-ATP. 1-(5-Phospho-D-ribosyl)-ATP + Diphosphate <=> ATP + 5-Phospho-alpha-D-ribose 1-diphosphate (R01071, EC 2.4.2.17). Catalysed by ATP phosphoribosyltransferase: LY89DRAFT_575803.
2) 1-(5-Phospho-D-ribosyl)-ATP => Phosphoribosyl-AMP. 1-(5-Phospho-D-ribosyl)-ATP + H2O <=> Phosphoribosyl-AMP + Diphosphate (R04035, EC 3.6.1.31). Catalysed by phosphoribosyl-ATP pyrophosphohydrolase / phosphoribosyl-AMP cyclohydrolase / histidinol dehydrogenase: LY89DRAFT_634247.
3) Phosphoribosyl-AMP => 5-(5-Phospho-D-ribosylaminoformimino)-1-(5-phosphoribosyl)-imidazole-4-carboxamide. Phosphoribosyl-AMP + H2O <=> 5-(5-Phospho-D-ribosylaminoformimino)-1-(5-phosphoribosyl)-imidazole-4-carboxamide (R04037, EC 3.5.4.19). Catalysed by phosphoribosyl-ATP pyrophosphohydrolase / phosphoribosyl-AMP cyclohydrolase / histidinol dehydrogenase: LY89DRAFT_634247.
4) 5-(5-Phospho-D-ribosylaminoformimino)-1-(5-phosphoribosyl)-imidazole-4-carboxamide <=> N-(5'-Phospho-D-1'-ribulosylformimino)-5-amino-1-(5''-phospho-D-ribosyl)-4-imidazolecarboxamide (R04640, EC 5.3.1.16). Catalysed by phosphoribosylformimino-5-aminoimidazole carboxamide ribotide isomerase: LY89DRAFT_200398.
5) N-(5'-Phospho-D-1'-ribulosylformimino)-5-amino-1-(5''-phospho-D-ribosyl)-4-imidazolecarboxamide => D-erythro-1-(Imidazol-4-yl)glycerol 3-phosphate. N-(5'-Phospho-D-1'-ribulosylformimino)-5-amino-1-(5''-phospho-D-ribosyl)-4-imidazolecarboxamide + L-Glutamine <=> D-erythro-1-(Imidazol-4-yl)glycerol 3-phosphate + 1-(5'-Phosphoribosyl)-5-amino-4-imidazolecarboxamide + L-Glutamate (R04558, EC 4.3.2.10). Catalysed by imidazole glycerol-phosphate synthase: LY89DRAFT_587692.
6) D-erythro-1-(Imidazol-4-yl)glycerol 3-phosphate => 3-(Imidazol-4-yl)-2-oxopropyl phosphate. D-erythro-1-(Imidazol-4-yl)glycerol 3-phosphate <=> 3-(Imidazol-4-yl)-2-oxopropyl phosphate + H2O (R03457, EC 4.2.1.19). Catalysed by imidazoleglycerol-phosphate dehydratase: LY89DRAFT_779854.
7) 3-(Imidazol-4-yl)-2-oxopropyl phosphate <=> L-Histidinol phosphate. L-Histidinol phosphate + 2-Oxoglutarate <=> 3-(Imidazol-4-yl)-2-oxopropyl phosphate + L-Glutamate (R03243, EC 2.6.1.9). Catalysed by histidinol-phosphate aminotransferase: LY89DRAFT_67305, LY89DRAFT_708555.
8) L-Histidinol phosphate => L-Histidinol. L-Histidinol phosphate + H2O <=> L-Histidinol + Orthophosphate (R03013, EC 3.1.3.15). Catalysed by histidinol-phosphatase (PHP family): LY89DRAFT_647218.
9) L-Histidinol => L-Histidinal. L-Histidinol + NAD+ <=> L-Histidinal + NADH + H+ (R03012, EC 1.1.1.23). Catalysed by phosphoribosyl-ATP pyrophosphohydrolase / phosphoribosyl-AMP cyclohydrolase / histidinol dehydrogenase: LY89DRAFT_634247.
10) L-Histidinal => L-Histidine. L-Histidinal + H2O + NAD+ <=> L-Histidine + NADH + H+ (R01163, EC 1.1.1.23). Catalysed by phosphoribosyl-ATP pyrophosphohydrolase / phosphoribosyl-AMP cyclohydrolase / histidinol dehydrogenase: LY89DRAFT_634247.

## Ergothioneine biosynthesis, fungi, histidine => ergothioneine (module M01061, complete in this genome)
1) L-Histidine => Hercynine. L-Histidine + 3 S-Adenosyl-L-methionine + H+ <=> Hercynine + 3 S-Adenosyl-L-homocysteine (R01169, EC 2.1.1.44). Catalysed by L-histidine Nalpha-methyltransferase / hercynylcysteine S-oxide synthase: LY89DRAFT_586353.
2) Hercynine => S-(Hercyn-2-yl)-L-cysteine S-oxide. Hercynine + L-Cysteine + Oxygen <=> S-(Hercyn-2-yl)-L-cysteine S-oxide + H2O (R11014, EC 1.21.3.10). Catalysed by L-histidine Nalpha-methyltransferase / hercynylcysteine S-oxide synthase: LY89DRAFT_586353.
3) S-(Hercyn-2-yl)-L-cysteine S-oxide => Ergothioneine. S-(Hercyn-2-yl)-L-cysteine S-oxide + Reduced acceptor <=> Ergothioneine + Pyruvate + Ammonia + Acceptor (R11023, EC 4.4.1.36). Catalysed by hercynylcysteine S-oxide lyase: LY89DRAFT_690266, LY89DRAFT_790095.

## Further reactions
  Imidazole-4-acetaldehyde => Imidazole-4-acetate. Imidazole-4-acetaldehyde + NAD+ + H2O <=> Imidazole-4-acetate + NADH + H+ (R04065, EC 1.2.1.3). Catalysed by aldehyde dehydrogenase (NAD+): LY89DRAFT_161533, LY89DRAFT_585609, LY89DRAFT_682744, LY89DRAFT_708059, LY89DRAFT_711660.
  N-Methylhistamine => Methylimidazole acetaldehyde. N-Methylhistamine + H2O + Oxygen <=> Methylimidazole acetaldehyde + Ammonia + Hydrogen peroxide (R04674, EC 1.4.3.4). Catalysed by monoamine oxidase: LY89DRAFT_573056, LY89DRAFT_696355, LY89DRAFT_786167.
  Carnosine => beta-Alanyl-N(pi)-methyl-L-histidine. S-Adenosyl-L-methionine + Carnosine <=> S-Adenosyl-L-homocysteine + beta-Alanyl-N(pi)-methyl-L-histidine (R02144, EC 2.1.1.22). Catalysed by carnosine N-methyltransferase: LY89DRAFT_609495.

## Modules complete in this genome
  Histidine biosynthesis, PRPP => histidine (M00026)
  Ergothioneine biosynthesis, fungi, histidine => ergothioneine (M01061)
